Organism: Streptomyces corchorusii. Proteins placed by automatic annotation (unreviewed entries).

Other members. Genes: AQJ11_28415 (A0A101Q0I8), AQJ11_18205 (A0A101QCA9), AQJ11_01030 (A0A124HPG5)

Pathway: mycobactin biosynthesis (siderophore biosynthesis) in Streptomyces corchorusii.
